A KEGG organism pathway
Organism: Stakelama tenebrarum (Prokaryotes > Bacteria > Alphaproteobacteria > Stakelama)
Genes are placed on KEGG's reference pathway by orthology. The organism may not use every step.

## Reaction sequence 1 (genes listed for only part of it)
1. GTP => Formamidopyrimidine nucleoside triphosphate. GTP + H2O <=> Formamidopyrimidine nucleoside triphosphate (R00428, EC 3.5.4.16). Catalysed by GTP cyclohydrolase IA: folE (G5C33_15215).
2. Formamidopyrimidine nucleoside triphosphate => 2,5-Diaminopyrimidine nucleoside triphosphate. Formamidopyrimidine nucleoside triphosphate + H2O <=> 2,5-Diaminopyrimidine nucleoside triphosphate + Formate (R05046, EC 3.5.4.16). Catalysed by GTP cyclohydrolase IA: folE.
3. 2,5-Diaminopyrimidine nucleoside triphosphate <=> 2,5-Diamino-6-(5'-triphosphoryl-3',4'-trihydroxy-2'-oxopentyl)-amino-4-oxopyrimidine (R05048, EC 3.5.4.16). Catalysed by GTP cyclohydrolase IA: folE.
4. 2,5-Diamino-6-(5'-triphosphoryl-3',4'-trihydroxy-2'-oxopentyl)-amino-4-oxopyrimidine => 7,8-Dihydroneopterin 3'-triphosphate. 7,8-Dihydroneopterin 3'-triphosphate + H2O <=> 2,5-Diamino-6-(5'-triphosphoryl-3',4'-trihydroxy-2'-oxopentyl)-amino-4-oxopyrimidine (R04639, EC 3.5.4.16). Catalysed by GTP cyclohydrolase IA: folE.
5. 7,8-Dihydroneopterin 3'-triphosphate => Dihydroneopterin phosphate. Reaction R04638. No gene is listed for this step.
6. Dihydroneopterin phosphate => 7,8-Dihydroneopterin. Reaction R04621. No gene is listed for this step.
  Alternative to steps 5-6: 7,8-Dihydroneopterin 3'-triphosphate => 7,8-Dihydroneopterin. 7,8-Dihydroneopterin 3'-triphosphate + 3 H2O <=> 7,8-Dihydroneopterin + 3 Orthophosphate (R04620, EC 3.1.3.1). Catalysed by alkaline phosphatase D: G5C33_00005.
7. 7,8-Dihydroneopterin => 6-(Hydroxymethyl)-7,8-dihydropterin. 7,8-Dihydroneopterin <=> Glycolaldehyde + 6-(Hydroxymethyl)-7,8-dihydropterin (R03504, EC 4.1.2.25). Catalysed by 7,8-dihydroneopterin aldolase/epimerase/oxygenase: G5C33_08990, G5C33_15225.
8. 6-(Hydroxymethyl)-7,8-dihydropterin => 6-Hydroxymethyl-7,8-dihydropterin diphosphate. ATP + 6-(Hydroxymethyl)-7,8-dihydropterin <=> AMP + 6-Hydroxymethyl-7,8-dihydropterin diphosphate (R03503, EC 2.7.6.3). Catalysed by 2-amino-4-hydroxy-6-hydroxymethyldihydropteridine diphosphokinase: folK (G5C33_17650).
9. From the product of step 7: 6-(Hydroxymethyl)-7,8-dihydropterin => Dihydropteroate. 6-(Hydroxymethyl)-7,8-dihydropterin + 4-Aminobenzoate <=> Dihydropteroate + H2O (R03066, EC 2.5.1.15). Catalysed by dihydropteroate synthase: folP (G5C33_18630).
10. From the product of step 8: 6-Hydroxymethyl-7,8-dihydropterin diphosphate => Dihydropteroate. 6-Hydroxymethyl-7,8-dihydropterin diphosphate + 4-Aminobenzoate <=> Diphosphate + Dihydropteroate (R03067, EC 2.5.1.15). Catalysed by dihydropteroate synthase: folP.
11. Dihydropteroate => Dihydrofolate. ATP + Dihydropteroate + L-Glutamate <=> ADP + Orthophosphate + Dihydrofolate (R02237, EC 6.3.2.12, 6.3.2.17). Catalysed by dihydrofolate synthase / folylpolyglutamate synthase: G5C33_11450.
12. Dihydrofolate <=> Tetrahydrofolate. Tetrahydrofolate + NAD+ <=> Dihydrofolate + NADH + H+ (R00936, EC 1.5.1.3). Catalysed by dihydrofolate reductase: G5C33_00465. Alternatively: Tetrahydrofolate + NADP+ <=> Dihydrofolate + NADPH + H+ (R00939, EC 1.5.1.3). Catalysed by dihydrofolate reductase: G5C33_00465.

## Reaction sequence 2
1. GTP => (8S)-3',8-Cyclo-7,8-dihydroguanosine 5'-triphosphate. GTP + S-Adenosyl-L-methionine + Reduced acceptor <=> (8S)-3',8-Cyclo-7,8-dihydroguanosine 5'-triphosphate + 5'-Deoxyadenosine + L-Methionine + Acceptor (R09394, EC 4.1.99.22). Catalysed by GTP 3',8-cyclase: moaA (G5C33_10310).
2. (8S)-3',8-Cyclo-7,8-dihydroguanosine 5'-triphosphate => Precursor Z. (8S)-3',8-Cyclo-7,8-dihydroguanosine 5'-triphosphate + H2O <=> Precursor Z + Diphosphate (R11372, EC 4.6.1.17). Catalysed by cyclic pyranopterin monophosphate synthase: moaC (G5C33_12005).
3. Precursor Z => Molybdopterin. Precursor Z + 2 Thiocarboxy-[sulfur-carrier protein] <=> Molybdopterin + 2 Sulfur-carrier protein (R09395, EC 2.8.1.12). Catalysed by molybdopterin synthase catalytic subunit: G5C33_06470.
4. Molybdopterin => Adenylated molybdopterin. ATP + Molybdopterin <=> Diphosphate + Adenylated molybdopterin (R09726, EC 2.7.7.75). Catalysed by molybdopterin adenylyltransferase: moaB (G5C33_11540).
5. Adenylated molybdopterin => Molybdoenzyme molybdenum cofactor. Adenylated molybdopterin + Molybdate <=> Molybdoenzyme molybdenum cofactor + AMP + H2O (R09735, EC 2.10.1.1). Catalysed by molybdopterin molybdotransferase: G5C33_12020.

## Reaction sequence 3 (genes listed for only part of it)
1. GTP => Formamidopyrimidine nucleoside triphosphate. Reaction R00428 (folE), as in step 1 of reaction sequence 1.
2. Formamidopyrimidine nucleoside triphosphate => 2,5-Diaminopyrimidine nucleoside triphosphate. Reaction R05046 (folE), as in step 2 of reaction sequence 1.
3. 2,5-Diaminopyrimidine nucleoside triphosphate => 2,5-Diamino-6-(5'-triphosphoryl-3',4'-trihydroxy-2'-oxopentyl)-amino-4-oxopyrimidine. Reaction R05048 (folE), as in step 3 of reaction sequence 1.
4. 2,5-Diamino-6-(5'-triphosphoryl-3',4'-trihydroxy-2'-oxopentyl)-amino-4-oxopyrimidine => 7,8-Dihydroneopterin 3'-triphosphate. Reaction R04639 (folE), as in step 4 of reaction sequence 1.
5. 7,8-Dihydroneopterin 3'-triphosphate => 6-Carboxy-5,6,7,8-tetrahydropterin. Reaction R09959. No gene is listed for this step.
6. 6-Carboxy-5,6,7,8-tetrahydropterin => 7-Carboxy-7-carbaguanine. 6-Carboxy-5,6,7,8-tetrahydropterin <=> 7-Carboxy-7-carbaguanine + Ammonia (R10002, EC 4.3.99.3). Catalysed by 7-carboxy-7-deazaguanine synthase: queE (G5C33_04490).
7. 7-Carboxy-7-carbaguanine => 7-Cyano-7-carbaguanine. 2 ATP + Ammonia + 7-Carboxy-7-carbaguanine <=> 2 AMP + 2 Diphosphate + 7-Cyano-7-carbaguanine (R09978, EC 6.3.4.20). Catalysed by 7-cyano-7-deazaguanine synthase: queC (G5C33_04485).
8. 7-Cyano-7-carbaguanine => 7-Aminomethyl-7-carbaguanine. 7-Aminomethyl-7-carbaguanine + 2 NADP+ <=> 7-Cyano-7-carbaguanine + 2 NADPH + 2 H+ (R07605, EC 1.7.1.13). Catalysed by 7-cyano-7-deazaguanine reductase: queF (G5C33_17745).

## Further reactions
  GTP => 2,5-Diamino-6-(5-phospho-D-ribosylamino)pyrimidin-4(3H)-one. GTP + 4 H2O <=> Formate + 2,5-Diamino-6-(5-phospho-D-ribosylamino)pyrimidin-4(3H)-one + 2 Orthophosphate (R00425, EC 3.5.4.25). Catalysed by GTP cyclohydrolase II: ribA (G5C33_01275); 3,4-dihydroxy 2-butanone 4-phosphate synthase / GTP cyclohydrolase II: ribB (G5C33_00905).
  7,8-Dihydroneopterin => 7,8-Dihydroxanthopterin. 7,8-Dihydroneopterin + Oxygen <=> 7,8-Dihydroxanthopterin + Formate + Glycolaldehyde (R11037, EC 1.13.11.81). Catalysed by 7,8-dihydroneopterin aldolase/epimerase/oxygenase: G5C33_08990, G5C33_15225.
  7,8-Dihydroneopterin <=> 7,8-Dihydromonapterin (R11073, EC 5.1.99.8). Catalysed by 7,8-dihydroneopterin aldolase/epimerase/oxygenase: G5C33_08990, G5C33_15225.
  Dihydrofolate <=> Folate. Dihydrofolate + NAD+ <=> Folate + NADH + H+ (R02235, EC 1.5.1.3). Catalysed by dihydrofolate reductase: G5C33_00465.
  Folate => Tetrahydrofolate. Tetrahydrofolate + 2 NAD+ <=> Folate + 2 NADH + 2 H+ (R00937, EC 1.5.1.3). Catalysed by dihydrofolate reductase: G5C33_00465.
  Tetrahydrofolate <=> THF-L-glutamate. ATP + Tetrahydrofolate + L-Glutamate <=> ADP + Orthophosphate + THF-L-glutamate (R00942, EC 6.3.2.17). Catalysed by dihydrofolate synthase / folylpolyglutamate synthase: G5C33_11450.
  Folate => Tetrahydrofolate. Tetrahydrofolate + 2 NADP+ <=> Folate + 2 NADPH + 2 H+ (R00940, EC 1.5.1.3). Catalysed by dihydrofolate reductase: G5C33_00465.
  Dihydrofolate <=> Folate. Dihydrofolate + NADP+ <=> Folate + NADPH + H+ (R02236, EC 1.5.1.3). Catalysed by dihydrofolate reductase: G5C33_00465.
  Tetrahydrobiopterin => 4a-Hydroxytetrahydrobiopterin. L-Phenylalanine + Tetrahydrobiopterin + Oxygen <=> L-Tyrosine + 4a-Hydroxytetrahydrobiopterin (R07211, EC 1.14.16.1). Catalysed by phenylalanine-4-hydroxylase: G5C33_18040.
  4a-Hydroxytetrahydrobiopterin => Dihydrobiopterin. 4a-Hydroxytetrahydrobiopterin <=> Dihydrobiopterin + H2O (R04734, EC 4.2.1.96). Catalysed by 4a-hydroxytetrahydrobiopterin dehydratase: G5C33_00160.
  7,8-Dihydrobiopterin => Tetrahydrobiopterin. Tetrahydrobiopterin + NADP+ <=> 7,8-Dihydrobiopterin + NADPH + H+ (R11765, EC 1.5.1.3). Catalysed by dihydrofolate reductase: G5C33_00465.
  Molybdoenzyme molybdenum cofactor => Guanylyl molybdenum cofactor. Molybdoenzyme molybdenum cofactor + GTP <=> Guanylyl molybdenum cofactor + Diphosphate (R11581, EC 2.7.7.77). Catalysed by molybdenum cofactor guanylyltransferase: G5C33_08845.
  Molybdoenzyme molybdenum cofactor => Cytidylyl molybdenum cofactor. Molybdoenzyme molybdenum cofactor + CTP <=> Cytidylyl molybdenum cofactor + Diphosphate (R11582, EC 2.7.7.76). Catalysed by molybdenum cofactor cytidylyltransferase: G5C33_18070.
  Chorismate => 4-Amino-4-deoxychorismate. Chorismate + L-Glutamine <=> 4-Amino-4-deoxychorismate + L-Glutamate (R01716, EC 2.6.1.85). Catalysed by para-aminobenzoate synthetase / 4-amino-4-deoxychorismate lyase: pabB (G5C33_01050).
  4-Amino-4-deoxychorismate => 4-Aminobenzoate. 4-Amino-4-deoxychorismate <=> 4-Aminobenzoate + Pyruvate (R05553, EC 4.1.3.38). Catalysed by para-aminobenzoate synthetase / 4-amino-4-deoxychorismate lyase: pabB.
  THF-polyglutamate <=> THF-polyglutamate. ATP + THF-polyglutamate(n) + L-Glutamate <=> ADP + Orthophosphate + THF-polyglutamate(n+1) (R04241, EC 6.3.2.17). Catalysed by dihydrofolate synthase / folylpolyglutamate synthase: G5C33_11450.

Name of this pathway: Folate biosynthesis - Stakelama tenebrarum
KEGG pathway spzr00790
Class: Metabolism > Metabolism of cofactors and vitamins

## Modules complete in this genome
  Tetrahydrofolate biosynthesis, GTP => THF (M00126)
  Molybdenum cofactor biosynthesis, GTP => molybdenum cofactor (M00880)
